Pathway: Pantothenate and CoA biosynthesis - Moraxella nasovis
KEGG pathway mns00770
Organism: Moraxella nasovis (Prokaryotes > Bacteria > other Gammaproteobacteria > Moraxella)
Genes are placed on KEGG's reference pathway by orthology. The organism may not use every step.
Class: Metabolism > Metabolism of cofactors and vitamins

Coenzyme A biosynthesis, pantothenate => CoA (module M00120, complete in this genome)
(1) Pantothenate => D-4'-Phosphopantothenate. ATP + Pantothenate <=> ADP + D-4'-Phosphopantothenate (R03018, EC 2.7.1.33). Catalysed by type III pantothenate kinase: LU293_02825.
(2) D-4'-Phosphopantothenate => (R)-4'-Phosphopantothenoyl-L-cysteine. CTP + D-4'-Phosphopantothenate + L-Cysteine <=> CMP + Diphosphate + (R)-4'-Phosphopantothenoyl-L-cysteine (R04231, EC 6.3.2.5). Catalysed by phosphopantothenoylcysteine decarboxylase / phosphopantothenate---cysteine ligase: coaBC (LU293_02065).
(3) (R)-4'-Phosphopantothenoyl-L-cysteine => Pantetheine 4'-phosphate. (R)-4'-Phosphopantothenoyl-L-cysteine <=> Pantetheine 4'-phosphate + CO2 (R03269, EC 4.1.1.36). Catalysed by phosphopantothenoylcysteine decarboxylase / phosphopantothenate---cysteine ligase: coaBC.
(4) Pantetheine 4'-phosphate <=> Dephospho-CoA. ATP + Pantetheine 4'-phosphate <=> Diphosphate + Dephospho-CoA (R03035, EC 2.7.7.3). Catalysed by pantetheine-phosphate adenylyltransferase: coaD (LU293_05650).
(5) Dephospho-CoA => CoA. ATP + Dephospho-CoA <=> ADP + CoA (R00130, EC 2.7.1.24). Catalysed by dephospho-CoA kinase: coaE (LU293_05540).

Pantothenate biosynthesis, valine/L-aspartate => pantothenate (module M00119, partly present)
(1) L-Valine <=> 3-Methyl-2-oxobutanoic acid. L-Valine + 2-Oxoglutarate <=> 3-Methyl-2-oxobutanoic acid + L-Glutamate (R01214, EC 2.6.1.42). Catalysed by branched-chain amino acid aminotransferase: LU293_09265.
(2) 3-Methyl-2-oxobutanoic acid => 2-Dehydropantoate. 5,10-Methylenetetrahydrofolate + 3-Methyl-2-oxobutanoic acid + H2O <=> Tetrahydrofolate + 2-Dehydropantoate (R01226, EC 2.1.2.11). Catalysed by 3-methyl-2-oxobutanoate hydroxymethyltransferase: panB (LU293_05235).
(3) 2-Dehydropantoate <=> (R)-Pantoate. Reaction R02472. No gene is listed for this step.
(4) New starting compound: L-Aspartate => beta-Alanine. Reaction R00489. No gene is listed for this step.
(5) (R)-Pantoate + beta-Alanine => Pantothenate. ATP + (R)-Pantoate + beta-Alanine <=> AMP + Diphosphate + Pantothenate (R02473, EC 6.3.2.1). Catalysed by pantoate--beta-alanine ligase: panC (LU293_05240).

Further reactions
  Pantetheine 4'-phosphate <=> Dephospho-CoA. Dephospho-CoA + H2O <=> Pantetheine 4'-phosphate + AMP (R03036, EC 3.6.1.9). Catalysed by nucleoside triphosphate diphosphatase: mazG (LU293_05215).
  Pyruvate => (S)-2-Acetolactate. (S)-2-Acetolactate + CO2 <=> 2 Pyruvate (R00226, EC 2.2.1.6). Catalysed by acetolactate synthase I/II/III large subunit: LU293_06700; acetolactate synthase I/III small subunit: ilvN (LU293_06705).
  (S)-2-Acetolactate => (R)-2,3-Dihydroxy-3-methylbutanoate. (R)-2,3-Dihydroxy-3-methylbutanoate + NADP+ <=> (S)-2-Acetolactate + NADPH + H+ (R04439, EC 1.1.1.86). Catalysed by ketol-acid reductoisomerase: ilvC (LU293_06730).
  (R)-2,3-Dihydroxy-3-methylbutanoate => 3-Methyl-2-oxobutanoic acid. (R)-2,3-Dihydroxy-3-methylbutanoate <=> 3-Methyl-2-oxobutanoic acid + H2O (R04441, EC 4.2.1.9). Catalysed by dihydroxy-acid dehydratase: ilvD (LU293_00920).
  Pantetheine => Pantetheine 4'-phosphate. ATP + Pantetheine <=> ADP + Pantetheine 4'-phosphate (R02971, EC 2.7.1.33). Catalysed by type III pantothenate kinase: LU293_02825.
  N-((R)-Pantothenoyl)-L-cysteine => (R)-4'-Phosphopantothenoyl-L-cysteine. ATP + N-((R)-Pantothenoyl)-L-cysteine <=> ADP + (R)-4'-Phosphopantothenoyl-L-cysteine (R04391, EC 2.7.1.33). Catalysed by type III pantothenate kinase: LU293_02825.

Modules complete in this genome
  Valine/isoleucine biosynthesis, pyruvate => valine / 2-oxobutanoate => isoleucine (M00019)
  Coenzyme A biosynthesis, pantothenate => CoA (M00120)
